Selenocompound metabolism - Myroides albus
KEGG pathway mals00450
Organism: Myroides albus (Prokaryotes > Bacteria > Bacteroidota > Myroides)
The steps and any description are KEGG's general ones. This genome's genes are matched to them by orthology.
Class: Metabolism > Metabolism of other amino acids

Reactions
* L-Selenocysteine => L-Alanine + Hydrogen selenide. L-Selenocysteine + Reduced acceptor <=> Hydrogen selenide + L-Alanine + Acceptor (R03599, EC 4.4.1.16). Catalysed by cysteine desulfurase / selenocysteine lyase: NWE55_07440.
* L-Selenocystathionine => Selenohomocysteine. L-Selenocystathionine + H2O <=> Selenohomocysteine + Ammonia + Pyruvate (R04941, EC 4.4.1.13). Catalysed by cysteine-S-conjugate beta-lyase: NWE55_05995.
* Selenohomocysteine => L-Selenomethionine. Selenohomocysteine + 5-Methyltetrahydropteroyltri-L-glutamate <=> L-Selenomethionine + Tetrahydropteroyltri-L-glutamate (R09365, EC 2.1.1.13). Catalysed by 5-methyltetrahydrofolate--homocysteine methyltransferase: metH (NWE55_06015).
* L-Selenomethionine => Selenomethionyl-tRNA(Met). ATP + L-Selenomethionine + tRNA(Met) <=> AMP + Diphosphate + Selenomethionyl-tRNA(Met) (R04773, EC 6.1.1.10). Catalysed by methionyl-tRNA synthetase: metG (NWE55_06635).
* Selenite => Hydrogen selenide. Hydrogen selenide + 3 NADP+ + 3 H2O <=> Selenite + 3 NADPH + 5 H+ (R03596, EC 1.8.1.9). Catalysed by thioredoxin reductase (NADPH): NWE55_08515, trxB (NWE55_12070).
* Methylselenic acid => Methaneselenol. 2 NADPH + 2 H+ + Methylselenic acid <=> 2 NADP+ + 2 H2O + Methaneselenol (R09372, EC 1.8.1.9). Catalysed by thioredoxin reductase (NADPH): NWE55_08515, trxB.
